Coenzyme F420 biosynthesis in Streptomyces cellostaticus

Class: Cofactor biosynthesis. Proteins placed by automatic annotation (unreviewed entries).

Member: 2-phospho-L-lactate transferase (EC 2.7.8.28). Genes: fbiA (AQI88_22455, A0A117PVX7)
  enolpyruvoyl-2-diphospho-5'-guanosine + 7,8-didemethyl-8-hydroxy-5-deazariboflavin = dehydro coenzyme F420-0 + GMP + H(+) [RHEA:27510]
Member: phosphoenolpyruvate guanylyltransferase (EC 2.7.7.105). Genes: fbiD (AQI88_29240, A0A124HC10)
  phosphoenolpyruvate + GTP + H(+) = enolpyruvoyl-2-diphospho-5'-guanosine + diphosphate [RHEA:30519]
Member: coenzyme F420-0:L-glutamate ligase (EC 6.3.2.31); coenzyme F420-1:gamma-L-glutamate ligase (EC 6.3.2.34); dehydro coenzyme F420 reductase (EC 1.3.8.17). Genes: fbiB (AQI88_22450, A0A101NK66)
  oxidized coenzyme F420-0 + GTP + L-glutamate = oxidized coenzyme F420-1 + GDP + phosphate + H(+) [RHEA:30555]
  oxidized coenzyme F420-1 + GTP + L-glutamate = oxidized coenzyme F420-2 + GDP + phosphate + H(+) [RHEA:30523]
  oxidized coenzyme F420-0 + FMN + H(+) = dehydro coenzyme F420-0 + FMNH2 [RHEA:60360]
